Glycerol degradation via glycerol kinase pathway in Coraliomargarita sinensis

Class: Polyol metabolism. Proteins placed by automatic annotation (unreviewed entries).

Sub-pathway: sn-glycerol 3-phosphate from glycerol
Step 1 of 1: glycerol kinase (EC 2.7.1.30). Genes: glpK (DDZ13_04730, A0A317ZGQ8)
  glycerol + ATP = sn-glycerol 3-phosphate + ADP + H(+) [RHEA:21644]
